Methylglyoxal degradation in Heliocybe sulcata

Class: Secondary metabolite metabolism. Proteins placed by automatic annotation (unreviewed entries).

Sub-pathway: (R)-lactate from methylglyoxal
Step 1 of 2: lactoylglutathione lyase (EC 4.4.1.5). Genes: OE88DRAFT_1655283 (A0A5C3NET8)
  (R)-S-lactoylglutathione = methylglyoxal + glutathione [RHEA:19069]
